plant sterol biosynthesis II

Organism: Humulus lupulus
Source: HopCyc enzyme list, placed on PMN pathways by enzyme name (computationally predicted pathway/genome database)

Reactions in order:
[epoxysqualene biosynthesis]
1. 2 (2E,6E)-farnesyl diphosphate + NAD(P)H + H+ <=> squalene + 2 diphosphate + NAD(P)+ (EC 2.5.1.21; RXN-13162)
   enzyme: squalene synthase, encoded by 000843F.G4, 000843F.G5, 003278F.G2
2. squalene + dioxygen + a reduced [NADPH-hemoprotein reductase] => (3S)-2,3-epoxy-2,3-dihydrosqualene + H2O + an oxidized [NADPH-hemoprotein reductase] (EC 1.14.14.17; SQUALENE-MONOOXYGENASE-RXN)
   enzyme: squalene,NADPH:oxygen oxidoreductase (2,3-epoxidizing), encoded by 001523F.G12, 002547F.G4, 001498F.G3, 005777F.G3, 005777F.G2, 002547F.G3
3. (3S)-2,3-epoxy-2,3-dihydrosqualene => cycloartenol (EC 5.4.99.8; CYCLOARTENOL-SYNTHASE-RXN)
   enzyme: cycloartenol synthase, encoded by 003519F.G10, 006207F.G5, 001717F.G19, 002382F.G16, 000061F.G18, 008525F.G1, 003770F.G21, 000719F.G25, 001261F.G16, 002326F.G15, 002049F.G8, 004225F.G4, 003770F.G16, 003770F.G9, 003731F.G8, 001015F.G16, 004919F.G6, 002382F.G21, 005053F.G4, 001128F.G12, 002646F.G8, 002596F.G16, 001077F.G20, 008038F.G1, 000964F.G3, 005441F.G3, 001185F.G4, 003770F.G15, 003770F.G17, 000232F.G2, 000079F.G8, 000928F.G25, 003770F.G22, 004473F.G17, 004919F.G7, 007980F.G1, 000232F.G4, 005541F.G6, 001674F.G26, 003685F.G25, 001674F.G28, 003732F.G3, 005441F.G5, 000719F.G22, 001077F.G18, 001845F.G20, 001603F.G2, 003770F.G18, 001709F.G1, 001709F.G3, 001877F.G17, 003731F.G10, 006134F.G2, 000079F.G7, 001253F.G24, 001253F.G26, 003770F.G11, 003951F.G2, 007207F.G3, 000513F.G7, 005614F.G8, 003685F.G29, 000207F.G28, 002704F.G7, 001182F.G21, 009293F.G1, 005614F.G6, 000546F.G1, 003770F.G12, 001208F.G12, 001687F.G11, 004203F.G5, 000864F.G9, 003770F.G14, 001028F.G20, 005189F.G13
4. cycloartenol + 2 ferrocytochrome b5 + dioxygen + 2 H+ => 4α-hydroxymethyl,4β,14α-dimethyl-9β,19-cyclo-5α-cholest-24-en-3β-ol + 2 ferricytochrome b5 + H2O (EC 1.14.13; RXN-11946)
   no enzyme is linked to this step in the database
5. 4α-hydroxymethyl,4β,14α-dimethyl-9β,19-cyclo-5α-cholest-24-en-3β-ol + 2 ferrocytochrome b5 + dioxygen + 2 H+ => 4α-formyl,4β,14α-dimethyl-9β,19-cyclo-5α-cholest-24-en-3β-ol + 2 ferricytochrome b5 + 2 H2O (EC 1.14.13; RXN-11947)
   no enzyme is linked to this step in the database
6. 4α-formyl,4β,14α-dimethyl-9β,19-cyclo-5α-cholest-24-en-3β-ol + 2 ferrocytochrome b5 + dioxygen + H+ => 4α-carboxy,4β,14α-dimethyl-9β,19-cyclo-5α-cholest-24-en-3β-ol + 2 ferricytochrome b5 + H2O (EC 1.14.13; RXN-11948)
   no enzyme is linked to this step in the database
7. 4α-carboxy,4β,14α-dimethyl-9β,19-cyclo-5α-cholest-24-en-3β-ol + NAD+ => 4α,14α-dimethyl-9β,19-cyclo-5α-cholest-24-en-3-one + NADH + CO2 (EC 1.1.1; RXN-11949)
   no enzyme is linked to this step in the database
8. 2 H+ + 2 NADPH + 4α,14α-dimethyl-9β,19-cyclo-5α-cholest-24-en-3-one => 2 NADP+ + 2 4α,14α-dimethyl-9β,19-cyclo-5α-cholest-24-en-3β-ol (EC 1.1.1; RXN-11950)
   no enzyme is linked to this step in the database
9. 4α,14α-dimethyl-9β,19-cyclo-5α-cholest-24-en-3β-ol => 4α,14α-dimethyl-5α-cholesta-8,24-dien-3β-ol (EC 5.5.1; RXN-11876)
   no enzyme is linked to this step in the database
10. 4α,14α-dimethyl-5α-cholesta-8,24-dien-3β-ol + 3 dioxygen + 3 reduced [NADPH-hemoprotein reductase] => 4α-methyl-5α-cholesta-8,14,24-trien-3β-ol + formate + 4 H2O + 3 oxidized [NADPH-hemoprotein reductase] + H+ (EC 1.14.14.154; RXN-11881)
   no enzyme is linked to this step in the database
11. 4α-methyl-5α-cholesta-8,14,24-trien-3β-ol + NADPH + H+ => 4α-methyl-zymosterol + NADP+ (EC 1.3.1; RXN-11878)
   no enzyme is linked to this step in the database
12. 4α-methyl-zymosterol <=> 4α-methyl-5α-cholesta-7,24-dien-3β-ol (EC 5.3.3.5; RXN-11884)
   no enzyme is linked to this step in the database
13. 4α-methyl-5α-cholesta-7,24-dien-3β-ol + dioxygen + 2 ferrocytochrome b5 + 2 H+ => 4α-hydroxymethyl-5α-cholesta-7,24-dien-3β-ol + 2 ferricytochrome b5 + H2O (EC 1.14.13; RXN-11956)
   no enzyme is linked to this step in the database
14. 4α-hydroxymethyl-5α-cholesta-7,24-dien-3β-ol + dioxygen + 2 ferrocytochrome b5 + 2 H+ => 4α-formyl-5α-cholesta-7,24-dien-3β-ol + 2 ferricytochrome b5 + 2 H2O (EC 1.14.13; RXN-11957)
   no enzyme is linked to this step in the database
15. 4α-formyl-5α-cholesta-7,24-dien-3β-ol + dioxygen + 2 ferrocytochrome b5 + H+ => 4α-carboxy-5α-cholesta-7,24-dien-3β-ol + 2 ferricytochrome b5 + H2O (EC 1.14.13; RXN-11958)
   no enzyme is linked to this step in the database
16. 4α-carboxy-5α-cholesta-7,24-dien-3β-ol + NAD+ => 5α-cholesta-7,24-dien-3-one + NADH + CO2 (EC 1.1.1.eh; RXN-11959)
   no enzyme is linked to this step in the database
17. 2 H+ + 2 NADPH + 5α-cholesta-7,24-dien-3-one => 2 NADP+ + 2 5α-cholesta-7,24-dien-3β-ol (EC 1.1.1; RXN-11961)
   no enzyme is linked to this step in the database
18. 5α-cholesta-7,24-dien-3β-ol + 2 ferrocytochrome b5 + dioxygen + 2 H+ => 7-dehydrodesmosterol + 2 ferricytochrome b5 + 2 H2O (EC 1.14.19.20; RXN-11887)
   no enzyme is linked to this step in the database
19. 7-dehydrodesmosterol + NADPH + H+ => desmosterol + NADP+ (EC 1.3.1.21; RXN66-27)
   no enzyme is linked to this step in the database
20. desmosterol + NADPH + H+ => cholesterol + NADP+ (EC 1.3.1.72; RXN66-28)
   no enzyme is linked to this step in the database

Genes (85): 000843F.G4, 000843F.G5, 003278F.G2, 001523F.G12, 002547F.G4, 001498F.G3, 005777F.G3, 005777F.G2, 002547F.G3, 003519F.G10, 006207F.G5, 001717F.G19, 002382F.G16, 000061F.G18, 008525F.G1, 003770F.G21, 000719F.G25, 001261F.G16, 002326F.G15, 002049F.G8, 004225F.G4, 003770F.G16, 003770F.G9, 003731F.G8, 001015F.G16, 004919F.G6, 002382F.G21, 005053F.G4, 001128F.G12, 002646F.G8, 002596F.G16, 001077F.G20, 008038F.G1, 000964F.G3, 005441F.G3, 001185F.G4, 003770F.G15, 003770F.G17, 000232F.G2, 000079F.G8, 000928F.G25, 003770F.G22, 004473F.G17, 004919F.G7, 007980F.G1, 000232F.G4, 005541F.G6, 001674F.G26, 003685F.G25, 001674F.G28, 003732F.G3, 005441F.G5, 000719F.G22, 001077F.G18, 001845F.G20, 001603F.G2, 003770F.G18, 001709F.G1, 001709F.G3, 001877F.G17, 003731F.G10, 006134F.G2, 000079F.G7, 001253F.G24, 001253F.G26, 003770F.G11, 003951F.G2, 007207F.G3, 000513F.G7, 005614F.G8, 003685F.G29, 000207F.G28, 002704F.G7, 001182F.G21, 009293F.G1, 005614F.G6, 000546F.G1, 003770F.G12, 001208F.G12, 001687F.G11, 004203F.G5, 000864F.G9, 003770F.G14, 001028F.G20, 005189F.G13

Identifier: PWY-6663
Synonyms: cholesterol biosynthesis IV (plants)
Pathway class: Triterpenoid Biosynthesis; Sterol Biosynthesis
Sub-pathways: epoxysqualene biosynthesis
Linked pathways: (2E,6E)-farnesyl diphosphate -> trans, trans-farnesyl diphosphate biosynthesis
Evidence in the reference record: computational

Summary (from the reference record of this pathway):
General Background Sterols are isoprenoid-derived molecules that have essential functions in eukaryotes in general, and in higher plants in particular. In vertebrates cholesterol is by far the major sterol, whereas a mixture of various sterols is present in higher plants: sitosterol (usually predominant), stigmasterol, campesterol, isofucosterol, brassicasterol and cholesterol. Sterols are present in three forms: free sterols (the major form with a free 3β-hydroxyl), steryl esters and steryl glucosides. Free sterols are integral components of the membrane lipid bilayer and thus interact with some molecular species of phosphoglycero(sphingo) lipids. The extent of this interaction plays a functional role in the regulation of membrane fluidity and permeability. Sterols have also been shown to play important roles in embryonic development of vertebrates and the formation of membrane microdomains (rafts), which may constitute signaling centers for multiple pathways [PMID 11278759]. Finally, sterols are precursors of compounds with a high physiological activity such as brassinosteroids, an important class of plant hormones involved in growth and development [PMID 8602526], ecdysteroids in invertebrates [PMID 7791536] and plants, and antheridiol and oogoniols, sexual pheromones of aquatic fungi belonging to the saprolegniale class [PMID 1913877]. In plants: There is evidence that cholesterol is made in small amounts in Arabidopsis [PMID 12215500, 11319028] and pea [PMID 10198111] under normal conditions, though it may be present at higher levels in some members of the Solanaceae family [PMID 15377227, 12692338], such as potato [PMID 12692338]. In Arabidopsis this level rises when upstream enzymatic activities are disrupted [PMID 12215500, 11319028, 15078327, 12100483]. While our knowledge of the major sterol biosynthesis pathway in plants (see plant sterol biosynthesis I) has benefitted greatly from the study of Arabidopsis thaliana and the accumulated intermediates that form when key biosynthetic enzymes are inactivated through mutation, this research has not fully clarified the path of cholesterol biosynthesis in this species. Similar questions remain about the biosynthesis of cholesterol in other plant species. For example, alternative pathways that utilize lanosterol may exist [PMID 19139393]. However, the steps depicted in this pathway involve the same sequence of enzymatic modifications described in plant sterol biosynthesis I and may involve many of the same enzymes.
